Tricarboxylic acid cycle in Halosimplex pelagicum

Class: Carbohydrate metabolism. Proteins placed by automatic annotation (unreviewed entries).

Sub-pathway: (S)-malate from fumarate
Step 1 of 1: fumarate hydratase (EC 4.2.1.2). Genes: fumC (HZS54_00810, A0A7D5T1A7)
  (S)-malate = fumarate + H2O [RHEA:12460]

Sub-pathway: isocitrate from oxaloacetate
Step 1 of 2: citrate synthase (unknown stereospecificity) (EC 2.3.3.16); citrate (Si)-synthase (EC 2.3.3.1). Genes: HZS54_04010 (A0A7D5TAZ8)
  oxaloacetate + acetyl-CoA + H2O = citrate + CoA + H(+) [RHEA:16845]

Sub-pathway: succinate from succinyl-CoA (ligase route)
Step 1 of 1: succinate--CoA ligase (ADP-forming) (EC 6.2.1.5); succinate--CoA ligase (GDP-forming) (EC 6.2.1.4). Genes: sucD (HZS54_15135, A0A7D5P7L5), sucC (HZS54_15130, A0A7D5THH3)
  succinate + ATP + CoA = succinyl-CoA + ADP + phosphate [RHEA:17661]
  GTP + succinate + CoA = succinyl-CoA + GDP + phosphate [RHEA:22120]
